A KEGG organism pathway
Organism: Lutra lutra (Eurasian river otter) (Eukaryotes > Animals > Mammals > Carnivora)
Projected from a reference pathway through KEGG orthologs, so not all of it need apply to this organism.

Interactions and regulation (reference wiring, genes placed by orthology):
  Nicotine activates CHRNA7, CHRNA4/CHRNB2, CHRNA3/CHRNB4 and CHRNA3/CHRNB2.
  CHRNA4/CHRNB2 activates JAK2.
  JAK2 activates STAT3.
  STAT3 induces expression of IKBKE and CCND1.
  CHRNA7 activates ARRB1/ARRB2 and JAK2.
  ARRB1/ARRB2 activates SRC.
  SRC activates RAF1.
  RAF1 activates RB1.
  RB1 has lost its interaction with E2F1.
  E2F1 induces expression of BIRC5, XIAP, CDC6 and CDC25A.
  4-(N-Nitrosomethylamino)-1-(3-pyridyl)-1-butanone activates CHRNA7, CHRNA4/CHRNB2, CHRNA3/CHRNB4 and CHRNA3/CHRNB2.
  N'-Nitrosonornicotine activates CHRNA7, CHRNA4/CHRNB2, CHRNA3/CHRNB4 and CHRNA3/CHRNB2.
  Calcium cation activates PIK3CD group (PIK3CD, PIK3CA, PIK3CB, PIK3R2, PIK3R3, PIK3R1) and HRAS/KRAS/NRAS.
  PIK3CD group activates Phosphatidylinositol-3,4,5-trisphosphate.
  Phosphatidylinositol-3,4,5-trisphosphate activates AKT3/AKT2/AKT1.
  AKT3/AKT2/AKT1 activates MTOR, NFKB1/RELA and BIRC5.
  HRAS/KRAS/NRAS activates RAF1.
  RAF1 activates MAP2K1/MAP2K2 by phosphorylation.
  MAP2K1/MAP2K2 activates MAPK1/MAPK3 by phosphorylation.
  MAPK1/MAPK3 activates FOS, JUN, MYC and BCL2.
  Serotonin indirectly activates PRKCA/PRKCB/PRKCG.
  PRKCA/PRKCB/PRKCG activates RAF1.
  Bombesin indirectly activates PRKCA/PRKCB/PRKCG.
  L-Adrenaline activates ADRB1/ADRB2/ADRB3.
  ADRB1/ADRB2/ADRB3 activates 125108177 [GNAS]/125108178 [GNAS] and GNAI2/GNAI1/GNAI3.
  GNAI2/GNAI1/GNAI3 activates PIK3CD group.
  AKT3/AKT2/AKT1 inhibits BAD by phosphorylation.
  125108177 [GNAS]/125108178 [GNAS] activates ADCY1 group (ADCY1, ADCY2, ADCY3, ADCY4, ADCY5, ADCY6, ADCY7, ADCY8, ADCY9).
  ADCY1 group activates 3',5'-Cyclic AMP.
  3',5'-Cyclic AMP activates PRKACA/PRKACB.
  PRKACA/PRKACB activates CREB1 group (CREB1, ATF2, ATF4, CREB3L1, CREB3L2, CREB3, CREB3L4, CREB3L3, CREB5, ATF6B) by phosphorylation.
  L-Noradrenaline activates ADRB1/ADRB2/ADRB3.
  Nicotine activates ADRB1/ADRB2/ADRB3 and CHRNA9.
  CHRNA9 activates PIK3CD group.
  PIK3CD group activates RPS6KA3/RPS6KA1/RPS6KA2.
  AKT3/AKT2/AKT1 activates ESR1/ESR2 by phosphorylation.
  RPS6KA3/RPS6KA1/RPS6KA2 activates ESR1/ESR2.
  4-(N-Nitrosomethylamino)-1-(3-pyridyl)-1-butanone activates ADRB1/ADRB2/ADRB3 and CHRNA9.
  Bisphenol A activates ESR1/ESR2.
  ESR1/ESR2 activates SRC.
  SRC activates HRAS/KRAS/NRAS.
  MAPK1/MAPK3 activates ESR1/ESR2 by phosphorylation.
  Estradiol-17beta activates ESR1/ESR2.
  Bisphenol A activates EGFR.
  EGFR activates GRB2.
  GRB2 activates SOS2/SOS1.
  SOS2/SOS1 activates HRAS/KRAS/NRAS.
  The complex of VDR/FOS/JUN + ESR1/ESR2 induces expression of CHRNA9 and CCND3.
  Arsenite/Sodium arsenite activates EGFR.
  EGFR activates PIK3CD group.
  AKT3/AKT2/AKT1 indirectly activates MTOR.
  MTOR inhibits EIF4EBP1 by phosphorylation.
  MTOR activates RPS6KB2/RPS6KB1 by phosphorylation.
  Progesterone activates PAQR7/PAQR8/PAQR5 and PGR.
  PAQR7/PAQR8/PAQR5 activates PIK3CD group.
  Medroxyprogesterone acetate activates PAQR7/PAQR8/PAQR5, the complex of PGR + SRC and PGR.
  The complex of PGR + SRC activates PIK3CD group and GRB2.
  PGR induces expression of CCND1, TNFSF11, STAT5A/125087045 [STAT5B], BCL6, KLF5, KLF4, WNT1, NOTCH2 and JAG1.
  ESR1/ESR2 induces expression of EGF and FGF3 group (FGF3, FGF4, FGF8, FGF22, FGF16, FGF17, FGF5, FGF20, FGF9, FGF10, FGF18, FGF7, FGF6).
  2,3,7,8-Tetrachlorodibenzodioxin activates AHR.
  Benzo[a]pyrene activates AHR.
  Hexachlorobenzene activates AHR.
  3,3',4,4',5-Pentachlorobiphenyl activates AHR.
  DDT activates NR1I3.
  The complex of AHR + ARNT induces expression of 125105138 [CYP1A1], 125109142 [CYP1B1], EPHX1 group (EPHX1, EPHX2, EPHX3, EPHX4), GSTT2B group (GSTT2B, GSTO1, MGST3, MGST2, GSTM3, GSTA4, MGST1, 125082422 [GST], 125082423 [GST], 125082646 [GST], 125082714 [GST], 125084985 [GST], 125098067 [GST], 125098068 [GST], 125102286 [GST], 125102287 [GST], 125102985 [GST], 125105111 [GST]), 125093784 [UGT]/125093785 [UGT]/125095234 [UGT] and 125089181 [CYP2B]/125089182 [CYP2B].
  Bis(2-ethylhexyl)phthalate activates PPARA.
  Di(2-ethylhexyl) adipate activates PPARA.
  Nafenopin activates PPARA.
  Clofibrate activates PPARA.
  Phenobarbital activates NR1I3.
  Gemfibrozil activates PPARA.
  Trichloroacetate activates PPARA.
  The complex of NR1I3 + RXRA/RXRB/RXRG induces expression of 125089181 [CYP2B]/125089182 [CYP2B], 125090641 [CYP3A]/125090643 [CYP3A]/125090644 [CYP3A] and 125105138 [CYP1A1]/125105139 [CYP1A2].
  PPARA binds RXRA/RXRB/RXRG.

Genes:
  125093784: UDP-glucuronosyltransferase 2B31-like isoform X1 [K00699; EC 2.4.1.17]
  125093785: UDP-glucuronosyltransferase 2A2 isoform X1 [K00699; EC 2.4.1.17]
  125095234: UDP-glucuronosyltransferase 1A1-like isoform X1 [K00699; EC 2.4.1.17]
  125082422: glutathione S-transferase theta-1 isoform X1 [K00799; EC 2.5.1.18]
  125082423: glutathione S-transferase theta-3-like isoform X1 [K00799; EC 2.5.1.18]
  GSTT2B (125082552): glutathione S-transferase theta-2B-like [K00799; EC 2.5.1.18]
  125082646: glutathione S-transferase theta-1-like isoform X1 [K00799; EC 2.5.1.18]
  125082714: glutathione S-transferase theta-4 [K00799; EC 2.5.1.18]
  125084985: glutathione S-transferase omega-2 [K00799; EC 2.5.1.18]
  GSTO1 (125084986): glutathione S-transferase omega-1-like [K00799; EC 2.5.1.18]
  MGST3 (125086078): microsomal glutathione S-transferase 3 [K00799; EC 2.5.1.18]
  MGST2 (125093409): microsomal glutathione S-transferase 2 isoform X1 [K00799; EC 2.5.1.18]
  125098067: glutathione S-transferase Mu 1-like isoform X1 [K00799; EC 2.5.1.18]
  125098068: glutathione S-transferase Mu 1 [K00799; EC 2.5.1.18]
  GSTM3 (125099033): glutathione S-transferase Mu 3 [K00799; EC 2.5.1.18]
  GSTA4 (125101952): glutathione S-transferase A4 isoform X1 [K00799; EC 2.5.1.18]
  125102286: glutathione S-transferase-like isoform X1 [K00799; EC 2.5.1.18]
  125102287: glutathione S-transferase A2 [K00799; EC 2.5.1.18]
  125102985: glutathione S-transferase A4-like isoform X1 [K00799; EC 2.5.1.18]
  125105111: microsomal glutathione S-transferase 1-like [K00799; EC 2.5.1.18]
  MGST1 (125107310): microsomal glutathione S-transferase 1 [K00799; EC 2.5.1.18]
  PIK3CD (125096824): phosphatidylinositol 4,5-bisphosphate 3-kinase catalytic subunit delta isoform isoform X1 [K00922; EC 2.7.1.153]
  PIK3CA (125100627): phosphatidylinositol 4,5-bisphosphate 3-kinase catalytic subunit alpha isoform [K00922; EC 2.7.1.153]
  PIK3CB (125103868): phosphatidylinositol 4,5-bisphosphate 3-kinase catalytic subunit beta isoform [K00922; EC 2.7.1.153]
  EPHX1 (125085943): epoxide hydrolase 1 [K01253; EC 3.3.2.9]
  BAD (125079150): Bcl-2-antagonist of cell death [K02158]
  BCL2 (125081686): apoptosis regulator Bcl-2 isoform X1 [K02161]
  CDC6 (125087841): cell division control protein 6 homolog [K02213]
  NFKB1 (125093224): nuclear factor NF-kappa-B p105 subunit isoform X1 [K02580]
  PIK3R2 (125082268): phosphatidylinositol 3-kinase regulatory subunit beta [K02649]
  PIK3R3 (125097558): phosphatidylinositol 3-kinase regulatory subunit gamma [K02649]
  PIK3R1 (125099801): phosphatidylinositol 3-kinase regulatory subunit alpha isoform X1 [K02649]
  PRKCA (125087644): protein kinase C alpha type isoform X1 [K02677; EC 2.7.11.13]
  HRAS (125078621): GTPase HRas isoform X1 [K02833]
  SOS2 (125104149): son of sevenless [K03099]
  SOS1 (125109653): son of sevenless [K03099]
  WNT1 (125107370): proto-oncogene Wnt-1 [K03209]
  125092011: heat shock protein HSP 90-alpha-like [K04079]
  125098939: heat shock protein HSP 90-alpha-like [K04079]
  HSP90AB1 (125101710): heat shock protein HSP 90-beta [K04079]
  HSP90AA1 (125104755): heat shock protein HSP 90-alpha [K04079]
  ADRB1 (125084967): adrenergic receptor beta-1 [K04141]
  ADRB2 (125100281): adrenergic receptor beta-2 [K04142]
  ADRB3 (125092748): adrenergic receptor beta-3 [K04143]
  CACNA1A (125083811): voltage-dependent calcium channel P/Q type alpha-1A [K04344]
  PRKACA (125083608): cAMP-dependent protein kinase catalytic subunit alpha isoform X1 [K04345; EC 2.7.11.11]
  PRKACB (125097539): cAMP-dependent protein kinase catalytic subunit beta isoform X1 [K04345; EC 2.7.11.11]
  EGF (125093282): epidermal growth factor [K04357]
  FGF3 (125079901): fibroblast growth factor 3-like [K04358]
  FGF4 (125080009): fibroblast growth factor 4 [K04358]
  FGF8 (125084892): fibroblast growth factor 8 isoform X1 [K04358]
  FGF22 (125087595): uncharacterized protein LOC125087595 isoform X1 [K04358]
  FGF16 (125092033): fibroblast growth factor 16 [K04358]
  FGF17 (125092847): fibroblast growth factor 17 [K04358]
  FGF5 (125093906): fibroblast growth factor 5 isoform X1 [K04358]
  FGF20 (125094273): fibroblast growth factor 20 [K04358]
  FGF9 (125096172): fibroblast growth factor 9 [K04358]
  FGF10 (125100815): fibroblast growth factor 10 [K04358]
  FGF18 (125100891): fibroblast growth factor 18 isoform X1 [K04358]
  FGF7 (125105389): fibroblast growth factor 7 isoform X1 [K04358]
  FGF6 (125107865): fibroblast growth factor 6 [K04358]
  EGFR (125080419): epidermal growth factor receptor [K04361; EC 2.7.10.1]
  GRB2 (125087106): growth factor receptor-bound protein 2 [K04364]
  RAF1 (125108469): RAF proto-oncogene serine/threonine-protein kinase isoform X1 [K04366; EC 2.7.11.1]
  MAP2K1 (125105594): dual specificity mitogen-activated protein kinase kinase 1 isoform X1 [K04368; EC 2.7.12.2]
  MAP2K2 (125086704): dual specificity mitogen-activated protein kinase kinase 2 [K04369; EC 2.7.12.2]
  MAPK1 (125081690): mitogen-activated protein kinase 1 [K04371; EC 2.7.11.24]
  MAPK3 (125090203): mitogen-activated protein kinase 3 [K04371; EC 2.7.11.24]
  RPS6KA3 (125091422): ribosomal protein S6 kinase alpha-3 isoform X1 [K04373; EC 2.7.11.1]
  RPS6KA1 (125097938): ribosomal protein S6 kinase alpha-1 isoform X1 [K04373; EC 2.7.11.1]
  RPS6KA2 (125102292): ribosomal protein S6 kinase alpha-2 isoform X1 [K04373; EC 2.7.11.1]
  ATF4 (125106338): cyclic AMP-dependent transcription factor ATF-4 [K04374]
  MYC (125098611): myc proto-oncogene protein [K04377]
  FOS (125105343): protein c-Fos [K04379]
  ARRB1 (125078624): beta-arrestin-1 isoform X1 [K04439]
  ARRB2 (125086632): beta-arrestin-2 [K04439]
  JAK2 (125083905): tyrosine-protein kinase JAK2 [K04447; EC 2.7.10.2]
  JUN (125098159): transcription factor Jun [K04448]
  ATF2 (125095761): cyclic AMP-dependent transcription factor ATF-2 isoform X1 [K04450]
  AKT3 (125086439): RAC-gamma serine/threonine-protein kinase isoform X1 [K04456; EC 2.7.11.1]
  AKT2 (125089561): RAC-beta serine/threonine-protein kinase isoform X1 [K04456; EC 2.7.11.1]
  AKT1 (125104283): RAC-alpha serine/threonine-protein kinase [K04456; EC 2.7.11.1]
  CCND1 (125078419): G1/S-specific cyclin-D1 [K04503]
  GNAI2 (125079775): guanine nucleotide-binding protein G(i) subunit alpha-2 [K04630]
  GNAI1 (125081463): guanine nucleotide-binding protein G(i) subunit alpha-1 [K04630]
  GNAI3 (125097631): guanine nucleotide-binding protein G(i) subunit alpha-3 [K04630]
  125108177: LOW QUALITY PROTEIN: guanine nucleotide-binding protein G(s) subunit alpha isoforms XLas-like [K04632]
  125108178: neuroendocrine secretory protein 55 [K04632]
  RPS6KB2 (125079637): ribosomal protein S6 kinase beta-2 isoform X1 [K04688; EC 2.7.11.1]
  RPS6KB1 (125088191): ribosomal protein S6 kinase beta-1 isoform X1 [K04688; EC 2.7.11.1]
  STAT3 (125086956): signal transducer and activator of transcription 3 isoform X1 [K04692]
  XIAP (125091577): E3 ubiquitin-protein ligase XIAP isoform X1 [K04725; EC 2.3.2.27]
  RELA (125078405): transcription factor p65 isoform X1 [K04735]
  CHRNA3 (125104956): nicotinic acetylcholine receptor alpha-3 [K04805]
  CHRNA4 (125110003): nicotinic acetylcholine receptor alpha-4 [K04806]
  CHRNA7 (125105622): nicotinic acetylcholine receptor alpha-7 [K04809]
  CHRNA9 (125094356): nicotinic acetylcholine receptor alpha-9 [K04810]
  CHRNB2 (125086093): nicotinic acetylcholine receptor beta-2 [K04813]
  CHRNB4 (125105516): nicotinic acetylcholine receptor beta-4 [K04815]
  CACNA1B (125083483): voltage-dependent calcium channel N type alpha-1B [K04849]
  CACNA1C (125107204): voltage-dependent calcium channel L type alpha-1C [K04850]
  CACNA1D (125078710): voltage-dependent calcium channel L type alpha-1D [K04851]
  CACNA1F (125091668): voltage-dependent calcium channel L type alpha-1F [K04853]
  CACNA1S (125086002): voltage-dependent calcium channel L type alpha-1S [K04857]
  VEGFA (125101605): uncharacterized protein LOC125101605 [K05448]
  TNFSF11 (125094634): tumor necrosis factor ligand superfamily member 11 [K05473]
  SRC (125108930): proto-oncogene tyrosine-protein kinase Src isoform X1 [K05704; EC 2.7.10.2]
  CREB1 (125095039): cyclic AMP-responsive element-binding protein 1 isoform X1 [K05870]
  JAG1 (125109281): protein jagged-1 [K06052]
  RB1 (125096420): retinoblastoma-associated protein [K06618]
  CDC25A (125080840): M-phase inducer phosphatase 1 isoform X1 [K06645; EC 3.1.3.48]
  MTOR (125097001): serine/threonine-protein kinase mTOR [K07203; EC 2.7.11.1]
  EIF4EBP1 (125092750): eukaryotic translation initiation factor 4E-binding protein 1 [K07205]
  IKBKE (125085960): inhibitor of nuclear factor kappa-B kinase subunit epsilon isoform X1 [K07211; EC 2.7.11.10]
  PPARA (125106785): peroxisome proliferator-activated receptor alpha [K07294]
  125105138: cytochrome P450 1A1 [K07408; EC 1.14.14.1]
  125105139: cytochrome P450 1A2-like isoform X1 [K07409; EC 1.14.14.1]
  125109142: cytochrome P450 1B1-like [K07410; EC 1.14.14.1]
  125089181: LOW QUALITY PROTEIN: cytochrome P450 2B11-like [K07412; EC 1.14.14.1]
  125089182: cytochrome P450 2B11 isoform X1 [K07412; EC 1.14.14.1]
  125090641: cytochrome P450 3A12-like isoform X1 [K07424; EC 1.14.14.1]
  125090643: cytochrome P450 3A12 isoform X1 [K07424; EC 1.14.14.1]
  125090644: cytochrome P450 3A12-like [K07424; EC 1.14.14.1]
  KRAS (125106241): GTPase KRas isoform X1 [K07827]
  NRAS (125098043): GTPase NRas [K07828]
  ADCY1 (125081029): adenylate cyclase type 1 isoform X1 [K08041; EC 4.6.1.1]
  ADCY2 (125099871): adenylate cyclase type 2 [K08042; EC 4.6.1.1]
  ADCY3 (125108687): adenylate cyclase type 3 isoform X1 [K08043; EC 4.6.1.1]
  ADCY4 (125104720): adenylate cyclase type 4 isoform X1 [K08044; EC 4.6.1.1]
  ADCY5 (125103305): adenylate cyclase type 5 [K08045; EC 4.6.1.1]
  ADCY6 (125106490): adenylate cyclase type 6 [K08046; EC 4.6.1.1]
  ADCY7 (125088705): adenylate cyclase type 7 isoform X1 [K08047; EC 4.6.1.1]
  ADCY8 (125098951): adenylate cyclase type 8 isoform X1 [K08048; EC 4.6.1.1]
  ADCY9 (125091072): adenylate cyclase type 9 [K08049; EC 4.6.1.1]
  RXRA (125083110): retinoic acid receptor RXR-alpha [K08524]
  RXRB (125102136): retinoic acid receptor RXR-beta isoform X1 [K08525]
  RXRG (125085901): retinoic acid receptor RXR-gamma isoform X1 [K08526]
  VDR (125107149): vitamin D3 receptor [K08539]
  NR1I3 (125086139): nuclear receptor subfamily 1 group I member 3 isoform X1 [K08541]
  ESR1 (125102786): estrogen receptor isoform X1 [K08550]
  ESR2 (125105364): estrogen receptor beta [K08551]
  PGR (125080136): progesterone receptor-like [K08556]
  EPHX2 (125092972): LOW QUALITY PROTEIN: bifunctional epoxide hydrolase 2-like [K08726; EC 3.3.2.10, 3.1.3.76]
  BIRC5 (125086892): baculoviral IAP repeat-containing protein 5 [K08731]
  CREB5 (125080867): cyclic AMP-responsive element-binding protein 5 isoform X1 [K09047]
  CREB3L1 (125079521): cyclic AMP-responsive element-binding protein 3-like protein 1 isoform X1 [K09048]
  CREB3L2 (125080714): cyclic AMP-responsive element-binding protein 3-like protein 2 [K09048]
  CREB3 (125083953): cyclic AMP-responsive element-binding protein 3-like [K09048]
  CREB3L4 (125085653): cyclic AMP-responsive element-binding protein 3-like protein 4 [K09048]
  CREB3L3 (125086626): cyclic AMP-responsive element-binding protein 3-like protein 3 isoform X1 [K09048]
  ATF6B (125101524): cyclic AMP-dependent transcription factor ATF-6 beta isoform X1 [K09049]
  AHR (125080882): aryl hydrocarbon receptor-like [K09093]
  ARNT (125096874): aryl hydrocarbon receptor nuclear translocator isoform X1 [K09097]
  KLF5 (125094701): Krueppel-like factor 5 isoform X1 [K09206]
  HSP90B1 (125107935): endoplasmin [K09487]
  CCND3 (125102808): G1/S-specific cyclin-D3 [K10152]
  STAT5A (125087281): signal transducer and activator of transcription 5A isoform X1 [K11223]
  125087045: signal transducer and activator of transcription 5B isoform X1 [K11224]
  KPNB1 (125087501): importin subunit beta-1 [K14293]
  KPNA6 (125098468): importin subunit alpha-7 isoform X1 [K15042]
  KPNA5 (125102840): importin subunit alpha-6 isoform X1 [K15042]
  125080821: importin subunit alpha-1-like [K15043]
  125081048: importin subunit alpha-1-like [K15043]
  125082134: importin subunit alpha-1-like [K15043]
  125085243: importin subunit alpha-1-like [K15043]
  KPNA2 (125087829): importin subunit alpha-1 [K15043]
  KPNA7 (125090428): importin subunit alpha-8-like [K15043]
  125092206: LOW QUALITY PROTEIN: importin subunit alpha-8-like [K15043]
  125092332: importin subunit alpha-1-like [K15043]
  125092807: importin subunit alpha-1-like [K15043]
  125092833: importin subunit alpha-1-like [K15043]
  125093552: importin subunit alpha-1 [K15043]
  125096277: importin subunit alpha-1-like [K15043]
  125096433: importin subunit alpha-1-like [K15043]
  125099026: importin subunit alpha-1-like [K15043]
  125099738: importin subunit alpha-1-like [K15043]
  125100974: importin subunit alpha-1-like [K15043]
  125102918: importin subunit alpha-1-like [K15043]
  125104181: importin subunit alpha-1-like [K15043]
  125107960: importin subunit alpha-1-like [K15043]
  125107961: importin subunit alpha-1-like [K15043]
  BCL6 (125101963): B-cell lymphoma 6 protein [K15618]
  125081253: uncharacterized protein LOC125081253 [K15730; EC 5.3.99.3]
  E2F1 (125109172): transcription factor E2F1 isoform X1 [K17454]
  KLF4 (125083809): Krueppel-like factor 4 isoform X1 [K17846]
  FGF2 (125093355): fibroblast growth factor 2 [K18497]
  PRKCB (125090366): protein kinase C beta type [K19662; EC 2.7.11.13]
  PRKCG (125089171): protein kinase C gamma type [K19663; EC 2.7.11.13]
  NOTCH2 (125097189): Notch 2 [K20994]
  EPHX3 (125083284): epoxide hydrolase 3 isoform X1 [K22368; EC 3.3.2.10]
  EPHX4 (125098145): epoxide hydrolase 4 [K22369; EC 3.3.-.-]
  KPNA1 (125103538): importin subunit alpha-5 [K23940]
  PAQR7 (125098344): membrane progestin receptor alpha [K25039]
  PAQR8 (125101912): membrane progestin receptor beta [K25040]
  PAQR5 (125105215): membrane progestin receptor gamma [K25041]

Name of this pathway: Chemical carcinogenesis - receptor activation - Lutra lutra (Eurasian river otter)
KEGG pathway llv05207
Class: Human Diseases > Cancer: overview
